Organism: Cardamine hirsuta
Source: MapMan bin assignment (PLAZA 5.0)

Genes assigned to this bin (2):
- CARHR021280
- CARHR243670

MapMan bin: Multi-process regulation > Programmed Cell Death (PCD) system > vacuole-mediated cell death > cysteine protease (XCP)
Identifier: 27.2.4.4
Parent bin: Multi-process regulation > Programmed Cell Death (PCD) system > vacuole-mediated cell death
